Isopentenyl diphosphate biosynthesis via DXP pathway in Komagataeibacter diospyri

Class: Isoprenoid biosynthesis. Proteins placed by automatic annotation (unreviewed entries).

Sub-pathway: isopentenyl diphosphate from 1-deoxy-D-xylulose 5-phosphate
Step 1 of 6: 1-deoxy-D-xylulose-5-phosphate reductoisomerase (EC 1.1.1.267). Genes: dxr (MSKU9_2947, A0A4P5P3S3)
  2-C-methyl-D-erythritol 4-phosphate + NADP(+) = 1-deoxy-D-xylulose 5-phosphate + NADPH + H(+) [RHEA:13717]
Step 3 of 6: 4-(cytidine 5'-diphospho)-2-C-methyl-D-erythritol kinase (EC 2.7.1.148). Genes: ispE (MSKU9_1854, A0A4P5NQK5)
  4-CDP-2-C-methyl-D-erythritol + ATP = 4-CDP-2-C-methyl-D-erythritol 2-phosphate + ADP + H(+) [RHEA:18437]
Step 4 of 6: 2-C-methyl-D-erythritol 2,4-cyclodiphosphate synthase (EC 4.6.1.12); 2-C-methyl-D-erythritol 4-phosphate cytidylyltransferase (EC 2.7.7.60). Genes: ispDF (MSKU9_2852, A0A4P5NXQ5)
  4-CDP-2-C-methyl-D-erythritol 2-phosphate = 2-C-methyl-D-erythritol 2,4-cyclic diphosphate + CMP [RHEA:23864]
  2-C-methyl-D-erythritol 4-phosphate + CTP + H(+) = 4-CDP-2-C-methyl-D-erythritol + diphosphate [RHEA:13429]
Step 5 of 6: (E)-4-hydroxy-3-methylbut-2-enyl-diphosphate synthase (flavodoxin) (EC 1.17.7.3). Genes: ispG (MSKU9_0897, A0A4P5NXV6)
  (2E)-4-hydroxy-3-methylbut-2-enyl diphosphate + oxidized [flavodoxin] + H2O + 2 H(+) = 2-C-methyl-D-erythritol 2,4-cyclic diphosphate + reduced [flavodoxin] [RHEA:43604]
Step 6 of 6: 4-hydroxy-3-methylbut-2-enyl diphosphate reductase (EC 1.17.7.4). Genes: lytB (MSKU9_1358, A0A4P5NRZ8)
  isopentenyl diphosphate + 2 oxidized [2Fe-2S]-[ferredoxin] + H2O = (2E)-4-hydroxy-3-methylbut-2-enyl diphosphate + 2 reduced [2Fe-2S]-[ferredoxin] + 2 H(+) [RHEA:24488]
  dimethylallyl diphosphate + 2 oxidized [2Fe-2S]-[ferredoxin] + H2O = (2E)-4-hydroxy-3-methylbut-2-enyl diphosphate + 2 reduced [2Fe-2S]-[ferredoxin] + 2 H(+) [RHEA:24825]
